Molybdopterin biosynthesis in Acidisarcina polymorpha

Class: Cofactor biosynthesis. Proteins placed by automatic annotation (unreviewed entries).

Member: molybdopterin adenylyltransferase (EC 2.7.7.75). Genes: ACPOL_0203 (A0A2Z5FS50)
  molybdopterin + ATP + H(+) = adenylyl-molybdopterin + diphosphate [RHEA:31331]
Member: molybdopterin molybdotransferase (EC 2.10.1.1). Genes: ACPOL_0186 (A0A2Z5FS38)
  adenylyl-molybdopterin + molybdate = Mo-molybdopterin + AMP + H(+) [RHEA:35047]
Member: GTP 3',8-cyclase (EC 4.1.99.22). Genes: moaA (ACPOL_0209, A0A2Z5FSZ7)
  GTP + AH2 + S-adenosyl-L-methionine = (8S)-3',8-cyclo-7,8-dihydroguanosine 5'-triphosphate + 5'-deoxyadenosine + L-methionine + A + H(+) [RHEA:49576]
Member: cyclic pyranopterin monophosphate synthase (EC 4.6.1.17). Genes: moaC (ACPOL_0204, A0A2Z5FS55)
  (8S)-3',8-cyclo-7,8-dihydroguanosine 5'-triphosphate = cyclic pyranopterin phosphate + diphosphate [RHEA:49580]
